A KEGG organism pathway
Organism: Micromonospora carbonacea (Prokaryotes > Bacteria > Actinomycetota > Micromonospora)
Genes are placed on KEGG's reference pathway by orthology. The organism may not use every step.

Reaction sequence 1:
1) D-Glucuronate <=> D-Fructuronate (R01482, EC 5.3.1.12). Catalysed by glucuronate isomerase: uxaC (HXZ27_14425).
2) D-Fructuronate <=> D-Mannonate. D-Mannonate + NAD+ <=> D-Fructuronate + NADH + H+ (R02454, EC 1.1.1.57). Catalysed by fructuronate reductase: HXZ27_14415.
3) D-Mannonate <=> 2-Dehydro-3-deoxy-D-gluconate. D-Mannonate <=> 2-Dehydro-3-deoxy-D-gluconate + H2O (R05606, EC 4.2.1.8). Catalysed by mannonate dehydratase: HXZ27_14775.
4) 2-Dehydro-3-deoxy-D-gluconate <=> 2-Dehydro-3-deoxy-6-phospho-D-gluconate. ATP + 2-Dehydro-3-deoxy-D-gluconate <=> ADP + 2-Dehydro-3-deoxy-6-phospho-D-gluconate (R01541, EC 2.7.1.45). Catalysed by 2-dehydro-3-deoxygluconokinase: HXZ27_14460.
5) 2-Dehydro-3-deoxy-6-phospho-D-gluconate <=> Pyruvate + D-Glyceraldehyde 3-phosphate. 2-Dehydro-3-deoxy-6-phospho-D-gluconate <=> D-Glyceraldehyde 3-phosphate + Pyruvate (R05605, EC 4.1.2.14). Catalysed by 2-dehydro-3-deoxyphosphogluconate aldolase / (4S)-4-hydroxy-2-oxoglutarate aldolase: HXZ27_14465.

Further reactions:
- UDP-glucose <=> UDP-glucuronate. UDP-glucose + H2O + 2 NAD+ <=> UDP-glucuronate + 2 NADH + 2 H+ (R00286, EC 1.1.1.22). Catalysed by UDPglucose 6-dehydrogenase: HXZ27_05640.
- D-Xylulose <=> D-Xylulose 5-phosphate. ATP + D-Xylulose <=> ADP + D-Xylulose 5-phosphate (R01639, EC 2.7.1.17). Catalysed by xylulokinase: HXZ27_18020, HXZ27_19400, xylB (HXZ27_25560).
- Pectin => Pectate. Pectin + n H2O <=> n Methanol + Pectate (R02362, EC 3.1.1.11). Catalysed by pectinesterase: HXZ27_13160.
- D-Glucose 1-phosphate => UDP-glucose. UTP + D-Glucose 1-phosphate <=> Diphosphate + UDP-glucose (R00289, EC 2.7.7.9). Catalysed by UTP--glucose-1-phosphate uridylyltransferase: HXZ27_04475.
- D-Galacturonate <=> D-Tagaturonate (R01983, EC 5.3.1.12). Catalysed by glucuronate isomerase: uxaC.
- D-Xylose <=> D-Xylulose (R01432, EC 5.3.1.5). Catalysed by xylose isomerase: HXZ27_25565.
- Xylitol => D-Xylose. Xylitol + Oxygen <=> D-Xylose + Hydrogen peroxide (R07152, EC 1.1.3.41). Catalysed by alditol oxidase: HXZ27_24090.
- Pectate => 4-(4-Deoxy-alpha-D-gluc-4-enuronosyl)-D-galacturonate. Pectate <=> 4-(4-Deoxy-alpha-D-gluc-4-enuronosyl)-D-galacturonate + Pectate (R02361, EC 4.2.2.2). Catalysed by pectate lyase: HXZ27_09055, HXZ27_13740, HXZ27_14405; pectate lyase: HXZ27_12810, HXZ27_23710, HXZ27_30970.
- 2-Dehydro-3-deoxy-D-gluconate <=> (4S)-4,6-Dihydroxy-2,5-dioxohexanoate. 2-Dehydro-3-deoxy-D-gluconate + NAD+ <=> (4S)-4,6-Dihydroxy-2,5-dioxohexanoate + NADH + H+ (R01542, EC 1.1.1.127). Catalysed by 2-dehydro-3-deoxy-D-gluconate 5-dehydrogenase: kduD (HXZ27_11870).
- D-Ribulose 5-phosphate <=> D-Xylulose 5-phosphate (R01529, EC 5.1.3.1). Catalysed by ribulose-phosphate 3-epimerase: rpe (HXZ27_20465).
- D-Ribitol 5-phosphate <=> D-Ribulose 5-phosphate. D-Ribitol 5-phosphate + NADP+ <=> D-Ribulose 5-phosphate + NADPH + H+ (R01525, EC 1.1.1.405). Catalysed by ribitol-5-phosphate 2-dehydrogenase (NADP+) / D-ribitol-5-phosphate cytidylyltransferase: HXZ27_10760.
- D-Ribulose <=> D-Ribulose 5-phosphate. ATP + D-Ribulose <=> ADP + D-Ribulose 5-phosphate (R01526, EC 2.7.1.16). Catalysed by L-ribulokinase: araB (HXZ27_13695).
- L-Arabinose <=> L-Ribulose (R01761, EC 5.3.1.4). Catalysed by L-arabinose isomerase: araA (HXZ27_13725).
- L-Ribulose <=> L-Ribulose 5-phosphate. ATP + L-Ribulose <=> ADP + L-Ribulose 5-phosphate (R02439, EC 2.7.1.16). Catalysed by L-ribulokinase: araB.
- L-Ribulose 5-phosphate <=> D-Xylulose 5-phosphate (R05850, EC 5.1.3.4). Catalysed by L-ribulose-5-phosphate 4-epimerase: HXZ27_13700.
- D-Ribitol 5-phosphate <=> CDP-ribitol. CTP + D-Ribitol 5-phosphate <=> Diphosphate + CDP-ribitol (R02921, EC 2.7.7.40). Catalysed by ribitol-5-phosphate 2-dehydrogenase (NADP+) / D-ribitol-5-phosphate cytidylyltransferase: HXZ27_10760.

The pathway described above: Pentose and glucuronate interconversions - Micromonospora carbonacea
KEGG pathway mcab00040
Class: Metabolism > Carbohydrate metabolism

Modules complete in this genome:
- Glucuronate degradation, glucuronate => pyruvate + glyceraldehyde-3P (M00061)
